Organism: Setaria viridis
Source: MapMan bin assignment (PLAZA 5.0)

Lysophospholipase (3):
LOC117838761, LOC117846634, LOC117851333

Synthase (5):
LOC117862413, LOC117841552, LOC117835862, LOC117859502, LOC117863498

Synthase (1):
LOC117859529

MapMan bin: Cell wall organisation > cutin and suberin > cutin polyester biosynthesis
Identifier: 21.9.5
Parent bin: Cell wall organisation > cutin and suberin
Child terms with annotated genes: Cell wall organisation > cutin and suberin > cutin polyester biosynthesis > lysophospholipase (BDG) (3); Cell wall organisation > cutin and suberin > cutin polyester biosynthesis > cutin synthase (CD) (5); Cell wall organisation > cutin and suberin > cutin polyester biosynthesis > cutin synthase (DCR) (1)
